N(7)-methylguanine-tRNA biosynthesis in Deinococcus gobiensis I-0

Class: tRNA modification. Proteins placed by automatic annotation (unreviewed entries).

Member: tRNA (guanine(46)-N(7))-methyltransferase (EC 2.1.1.33). Genes: trmB (DGo_CA2289, H8GZH8)
  guanosine(46) in tRNA + S-adenosyl-L-methionine = N(7)-methylguanosine(46) in tRNA + S-adenosyl-L-homocysteine [RHEA:42708]
